A KEGG organism pathway
Organism: Psychrobacter noctis (Prokaryotes > Bacteria > other Gammaproteobacteria > Psychrobacter)
Derived from the reference map by orthology, which does not show that the pathway is active here.
Only part of this genome's gene assignments is listed here.

[Genes]
* secG (IEE84_00325): preprotein translocase subunit SecG [K03075]

The pathway described above: Quorum sensing - Psychrobacter noctis
KEGG pathway pnoc02024
Class: Cellular Processes > Cellular community - prokaryotes

Quorum sensing (QS) is a regulatory system that allows bacteria to share information about cell density and adjust gene expression accordingly. All QS bacteria produce and release chemical signal molecules called autoinducers (AIs) that increase in concentration as a function of cell density. The most commonly studied AIs belong to one of the following three categories: acylated homoserine lactones, also referred to as AI-1, used by Gram-negative bacteria; peptide signals, used by Gram-positive bacteria; and AI-2, used by both Gram-negative and Gram-positive bacteria. QS can be divided into at least 4 steps: production of AIs by the bacterial cell; release of AIs, either actively or passively, into the surrounding environment; recognition of AIs by specific receptors; and leading to changes in gene regulation once they exceed a threshold concentration. The processes controlled by QS include virulence, competence, conjugation, antibiotic production, motility, sporulation, and biofilm formation.
